# beta-Alanine metabolism - Pectobacterium colocasium
KEGG pathway pcoa00410
Organism: Pectobacterium colocasium (Prokaryotes > Bacteria > Enterobacteria > Pectobacterium)
Genes are placed on KEGG's reference pathway by orthology. The organism may not use every step.
Only part of this genome's gene assignments is listed here.
Class: Metabolism > Metabolism of other amino acids

[Reactions]
4-Aminobutyraldehyde => 4-Aminobutanoate. 4-Aminobutyraldehyde + NAD+ + H2O <=> 4-Aminobutanoate + NADH + H+ (R02549, EC 1.2.1.19). Catalysed by aminobutyraldehyde dehydrogenase: patD (PJ912_22060).
